Organism: Novosphingobium sediminicola. Proteins placed by automatic annotation (unreviewed entries).

Member: cytochrome-c oxidase (EC 7.1.1.9). Genes: GGR38_002972 (A0A7W6CLM5), GGR38_003482 (A0A7W6G8Z1)
  4 Fe(II)-[cytochrome c] + O2 + 8 H(+)(in) = 4 Fe(III)-[cytochrome c] + 2 H2O + 4 H(+)(out) [RHEA:11436]
Other members. Genes: GGR38_003479 (A0A7W6G757)

Pathway: oxidative phosphorylation (energy metabolism) in Novosphingobium sediminicola.
